EMBL GEMs Sulfurovum riftiae 1812E: PHAs Metabolism
Organism: Sulfurovum riftiae 1812E
4 reactions and 1 gene.
The model file names no subsystems; reactions are grouped by the subsystem or pathway that their identifiers have in BiGG, VMH, KEGG or MetaCyc, so a group may be only a fragment of its pathway.

1. 3 Hydroxyacyl ACPCoA Transacylase (3HAACOAT120)
   (R)-3-Hydroxydodecanoyl-[acyl-carrier protein] + CoA ⇌ Acyl carrier protein + (R)-3-Hydroxydodecanoyl-CoA  (cytosol)

2. 3 Hydroxyacyl ACPCoA Transacylase (3HAACOAT140)
   (R)-3-Hydroxytetradecanoyl-[acyl-carrier protein] + CoA ⇌ Acyl carrier protein + (R)-3-hydroxytetradecanoyl-coa  (cytosol)

3. 3R  3 Hydroxyacyl CoANADP oxidoreductase (RHACOAR140), EC 1.1.1.36
   3-Oxotetradecanoyl-CoA + H+ + NADPH ⇌ NADP+ + (R)-3-hydroxytetradecanoyl-coa  (cytosol)
   Genes: WP_067332147.1

4. R  Hydroxyacyl CoANADP oxidoreductase (RHACOAR120)
   3-Oxododecanoyl-CoA + H+ + NADPH ⇌ NADP+ + (R)-3-Hydroxydodecanoyl-CoA  (cytosol)
   Genes: WP_067332147.1